Adenosylcobalamin biosynthesis in Rhodococcus wratislaviensis NBRC 100605

Class: Cofactor biosynthesis. Proteins placed by automatic annotation (unreviewed entries).

Sub-pathway: cob(II)yrinate a,c-diamide from precorrin-2 (aerobic route)
Step 9 of 10: hydrogenobyrinic acid a,c-diamide synthase (glutamine-hydrolyzing) (EC 6.3.5.9). Genes: cobB (RW1_097_03110, X0RJZ4)
  hydrogenobyrinate + 2 L-glutamine + 2 ATP + 2 H2O = hydrogenobyrinate a,c-diamide + 2 L-glutamate + 2 ADP + 2 phosphate + 2 H(+) [RHEA:12544]

Sub-pathway: adenosylcobalamin from cob(II)yrinate a,c-diamide
Step 2 of 7: corrinoid adenosyltransferase (EC 2.5.1.17). Genes: RW1_054_00700 (X0PYG4)
  2 cob(II)yrinate a,c diamide + reduced [electron-transfer flavoprotein] + 2 ATP = 2 adenosylcob(III)yrinate a,c-diamide + 2 triphosphate + oxidized [electron-transfer flavoprotein] + 3 H(+) [RHEA:11528]
  2 cob(II)alamin + reduced [electron-transfer flavoprotein] + 2 ATP = 2 adenosylcob(III)alamin + 2 triphosphate + oxidized [electron-transfer flavoprotein] + 3 H(+) [RHEA:28671]
Step 5 of 7: adenosylcobinamide-phosphate guanylyltransferase (EC 2.7.7.62); adenosylcobinamide kinase (EC 2.7.1.156). Genes: cobP (RW1_003_01180, X0QVC6)
  adenosylcob(III)inamide phosphate + GTP + H(+) = adenosylcob(III)inamide-GDP + diphosphate [RHEA:22712]
  adenosylcob(III)inamide + GTP = adenosylcob(III)inamide phosphate + GDP + H(+) [RHEA:15765]
  adenosylcob(III)inamide + ATP = adenosylcob(III)inamide phosphate + ADP + H(+) [RHEA:15769]
Step 7 of 7: adenosylcobinamide-GDP ribazoletransferase (EC 2.7.8.26). Genes: cobS (RW1_003_01160, X0PK00)
  alpha-ribazole + adenosylcob(III)inamide-GDP = adenosylcob(III)alamin + GMP + H(+) [RHEA:16049]
  alpha-ribazole 5'-phosphate + adenosylcob(III)inamide-GDP = adenosylcob(III)alamin 5'-phosphate + GMP + H(+) [RHEA:23560]

Not placed at a step:
Other members. Genes: cobH (RW1_030_00290, X0PT91), cobK (RW1_011_01120, X0PZZ4), cobM (RW1_011_01110, X0Q1I9), cobQ (RW1_097_02990, X0Q521), cbiB (RW1_003_00730, X0QV86), cobL (RW1_011_01100, X0QZP6), cobIJ (RW1_030_00300, X0R5Q7)
